Fatty acid elongation in Aedes aegypti
Subsystem of Path2Models BMID000000141967, a genome-scale metabolic model of Aedes aegypti. It holds 31 reactions and 28 genes.
The model assigns no subsystems; reactions are grouped by the KEGG pathway of their KEGG reaction, so a group may be only a fragment of its pathway. Arrows are two-way because the pipeline did not curate directions.

reaction | equation | compartment | EC | gene rule | PMID
MNXR14765_i: hexadecanoyl-CoA:NADP+ trans-2-oxidoreductase | H(+) + (E)-hexadec-2-enoyl-CoA + NADPH <-> NADP(+) + palmitoyl-CoA | intracellular | 1.3.1.38, 1.3.1.8 | AaeL_AAEL003995 or AaeL_AAEL000370 or AaeL_AAEL004739 or AaeL_AAEL008574 or AaeL_AAEL008841 or AaeL_AAEL014452 | -
MNXR15513_i: trans-Tetradec-2-enoyl-CoA reductase | H(+) + NADPH + trans-tetradec-2-enoyl-CoA <-> myristoyl-CoA(4-) + NADP(+) | intracellular | 1.3.1.38, 1.3.1.8 | AaeL_AAEL003995 or AaeL_AAEL000370 or AaeL_AAEL004739 or AaeL_AAEL008574 or AaeL_AAEL008841 or AaeL_AAEL014452 | -
MNXR15466_i: trans-Dodec-2-enoyl-CoA reductase | H(+) + NADPH + trans-dodec-2-enoyl-CoA(4-) <-> lauroyl-CoA(4-) + NADP(+) | intracellular | 1.3.1.38, 1.3.1.8 | AaeL_AAEL003995 or AaeL_AAEL000370 or AaeL_AAEL008574 or AaeL_AAEL008841 or AaeL_AAEL014452 | -
MNXR347_i: Lauroyl-CoA:acetyl-CoA C-acyltransferase | CoA + 3-oxotetradecanoyl-CoA <-> acetyl-CoA(4-) + lauroyl-CoA(4-) | intracellular | 2.3.1.155, 2.3.1.16, 2.3.1.9 | AaeL_AAEL002296 or AaeL_AAEL010697 | -
MNXR348_i: myristoyl-CoA:acetylCoA C-myristoyltransferase | CoA + 3-oxopalmitoyl-CoA(4-) <-> acetyl-CoA(4-) + myristoyl-CoA(4-) | intracellular | 2.3.1.155, 2.3.1.16, 2.3.1.9 | AaeL_AAEL002296 or AaeL_AAEL010697 | -
MNXR346_i: Decanoyl-CoA:acetyl-CoA C-acyltransferase | CoA + 3-oxolauroyl-CoA <-> acetyl-CoA(4-) + decanoyl-CoA | intracellular | 2.3.1.155, 2.3.1.16, 2.3.1.9 | AaeL_AAEL002296 or AaeL_AAEL010697 | -
MNXR345_i: Octanoyl-CoA:acetyl-CoA C-acyltransferase | CoA + 3-oxodecanoyl-CoA <-> acetyl-CoA(4-) + octanoyl-CoA(4-) | intracellular | 2.3.1.155, 2.3.1.16, 2.3.1.9 | AaeL_AAEL002296 or AaeL_AAEL010697 | -
MNXR344_i: Hexanoyl-CoA:acetyl-CoA C-acyltransferase | CoA + 3-oxooctanoyl-CoA <-> acetyl-CoA(4-) + hexanoyl-CoA | intracellular | 2.3.1.155, 2.3.1.16, 2.3.1.9 | AaeL_AAEL002296 or AaeL_AAEL010697 | -
MNXR343_i: butanoyl-CoA:acetyl-CoA C-butanoyltransferase | CoA + 3-oxohexanoyl-CoA <-> acetyl-CoA(4-) + butanoyl-CoA | intracellular | 2.3.1.155, 2.3.1.16, 2.3.1.9 | AaeL_AAEL002296 or AaeL_AAEL010697 or AaeL_AAEL006634 or AaeL_AAEL006912 | -
MNXR55665_i: Acyl-CoA:acetyl-CoA C-acyltransferase | CoA + 3-oxo-fatty acyl-CoA <-> acetyl-CoA(4-) + acyl-CoA | intracellular | 2.3.1.16 | AaeL_AAEL002296 or AaeL_AAEL010697 | -
MNXR47439_i: acyl-CoA:NADP+ 2-oxidoreductase | H(+) + trans-2,3-didehydroacyl-CoA + NADPH <-> acyl-CoA + NADP(+) | intracellular | 1.3.1.37, 1.3.1.38, 1.3.1.8, 1.3.1.93 | AaeL_AAEL008740 or AaeL_AAEL003995 | -
MNXR61141_i: acyl-CoA:malonyl-CoA C-acyltransferase (decarboxylating) | CoA + CO(2) + 3-oxo-fatty acyl-CoA <-> malonyl-CoA(5-) + acyl-CoA | intracellular | 2.3.1.199 | AaeL_AAEL003977 | -
MNXR15771_i: trans-Dec-2-enoyl-CoA reductase | H(+) + trans-dec-2-enoyl-CoA + NADPH <-> decanoyl-CoA + NADP(+) | intracellular | 1.3.1.38, 1.3.1.8 | AaeL_AAEL003995 or AaeL_AAEL000370 or AaeL_AAEL008574 or AaeL_AAEL008841 or AaeL_AAEL014452 | -
MNXR11079_i: trans-Oct-2-enoyl-CoA reductase | H(+) + NADPH + trans-oct-2-enoyl-CoA <-> octanoyl-CoA(4-) + NADP(+) | intracellular | 1.3.1.38, 1.3.1.8 | AaeL_AAEL003995 or AaeL_AAEL000370 or AaeL_AAEL008574 or AaeL_AAEL008841 or AaeL_AAEL014452 | -
MNXR11078_i: trans-Hex-2-enoyl-CoA reductase | H(+) + NADPH + trans-hex-2-enoyl-CoA <-> NADP(+) + hexanoyl-CoA | intracellular | 1.3.1.38, 1.3.1.8 | AaeL_AAEL003995 or AaeL_AAEL000370 or LOC5564158 [AaeL_AAEL004137] or AaeL_AAEL005732 or AaeL_AAEL007555 or AaeL_AAEL008574 or AaeL_AAEL008841 or AaeL_AAEL014452 | -
MNXR48463_i: (3R)-3-Hydroxyacyl-CoA:NADP+ oxidoreductase | H(+) + NADPH + 3-oxo-fatty acyl-CoA <-> NADP(+) + (R)-3-hydroxyacyl-CoA | intracellular | 1.1.1.330, 1.1.1.36 | AaeL_AAEL009634 | -
MNXR1988_i: Palmitoyl-CoA hydrolase | H2O + palmitoyl-CoA <-> H(+) + palmitate + CoA | intracellular | 3.1.2.2, 3.1.2.22 | AaeL_AAEL001235 or AaeL_AAEL015038 or AaeL_AAEL005740 or AaeL_AAEL009232 or AaeL_AAEL010991 | -
MNXR1871_i: (S)-3-Hydroxyhexadecanoyl-CoA hydro-lyase | H2O + (E)-hexadec-2-enoyl-CoA <-> (S)-3-hydroxypalmitoyl-CoA | intracellular | 4.2.1.17, 4.2.1.74 | AaeL_AAEL003993 or AaeL_AAEL010146 or AaeL_AAEL015524 | -
MNXR2906_i: (S)-3-Hydroxyhexadecanoyl-CoA:NAD+ oxidoreductase | H(+) + NADH(2-) + 3-oxopalmitoyl-CoA(4-) <-> NAD(+) + (S)-3-hydroxypalmitoyl-CoA | intracellular | 1.1.1.211, 1.1.1.35 | AaeL_AAEL010146 or AaeL_AAEL015524 or AaeL_AAEL002841 | -
MNXR2905_i: (S)-3-Hydroxytetradecanoyl-CoA:NAD+ oxidoreductase | H(+) + NADH(2-) + 3-oxotetradecanoyl-CoA <-> (S)-3-hydroxytetradecanoyl-CoA + NAD(+) | intracellular | 1.1.1.211, 1.1.1.35 | AaeL_AAEL010146 or AaeL_AAEL015524 or AaeL_AAEL002841 | -
MNXR1870_i: (S)-3-Hydroxytetradecanoyl-CoA hydro-lyase | H2O + trans-tetradec-2-enoyl-CoA <-> (S)-3-hydroxytetradecanoyl-CoA | intracellular | 4.2.1.17, 4.2.1.74 | AaeL_AAEL003993 or AaeL_AAEL010146 or AaeL_AAEL015524 | -
MNXR2904_i: (S)-3-hydroxydodecanoyl-CoA:NAD+ oxidoreductase | H(+) + NADH(2-) + 3-oxolauroyl-CoA <-> (S)-3-hydroxylauroyl-CoA + NAD(+) | intracellular | 1.1.1.211, 1.1.1.35 | AaeL_AAEL010146 or AaeL_AAEL015524 or AaeL_AAEL002841 | -
MNXR1869_i: (S)-3-Hydroxydodecanoyl-CoA hydro-lyase | H2O + trans-dodec-2-enoyl-CoA(4-) <-> (S)-3-hydroxylauroyl-CoA | intracellular | 4.2.1.17, 4.2.1.74 | AaeL_AAEL003993 or AaeL_AAEL010146 or AaeL_AAEL015524 | -
MNXR2903_i: (S)-hydroxydecanoyl-CoA:NAD+ oxidoreductase | H(+) + NADH(2-) + 3-oxodecanoyl-CoA <-> (S)-3-hydroxydecanoyl-CoA + NAD(+) | intracellular | 1.1.1.211, 1.1.1.35 | AaeL_AAEL010146 or AaeL_AAEL015524 or AaeL_AAEL002841 | -
MNXR1868_i: (S)-Hydroxydecanoyl-CoA hydro-lyase | H2O + trans-dec-2-enoyl-CoA <-> (S)-3-hydroxydecanoyl-CoA | intracellular | 4.2.1.17, 4.2.1.74 | AaeL_AAEL003993 or AaeL_AAEL010146 or AaeL_AAEL015524 | -
MNXR2902_i: (S)-hydroxyoctanoyl-CoA:NAD+ oxidoreductase | H(+) + NADH(2-) + 3-oxooctanoyl-CoA <-> (S)-3-hydroxyoctanoyl-CoA + NAD(+) | intracellular | 1.1.1.211, 1.1.1.35 | AaeL_AAEL010146 or AaeL_AAEL015524 or AaeL_AAEL002841 | -
MNXR1867_i: (S)-Hydroxyoctanoyl-CoA hydro-lyase | H2O + trans-oct-2-enoyl-CoA <-> (S)-3-hydroxyoctanoyl-CoA | intracellular | 4.2.1.17, 4.2.1.74 | AaeL_AAEL003993 or AaeL_AAEL010146 or AaeL_AAEL015524 | -
MNXR2901_i: (S)-hydroxyhexanoyl-CoA:NAD+ oxidoreductase | H(+) + NADH(2-) + 3-oxohexanoyl-CoA <-> (S)-3-hydroxyhexanoyl-CoA + NAD(+) | intracellular | 1.1.1.211, 1.1.1.35 | AaeL_AAEL010146 or AaeL_AAEL015524 or AaeL_AAEL002841 | -
MNXR1866_i: (S)-Hydroxyhexanoyl-CoA hydro-lyase | H2O + trans-hex-2-enoyl-CoA <-> (S)-3-hydroxyhexanoyl-CoA | intracellular | 4.2.1.-, 4.2.1.17, 4.2.1.74 | AaeL_AAEL003993 or AaeL_AAEL010146 or AaeL_AAEL015524 | -
MNXR48207_i: (3S)-3-Hydroxyacyl-CoA:NAD+ oxidoreductase | H(+) + NADH(2-) + 3-oxo-fatty acyl-CoA <-> NAD(+) + (S)-3-hydroxyacyl-CoA | intracellular | 1.1.1.211, 1.1.1.35 | AaeL_AAEL002841 or AaeL_AAEL010146 or AaeL_AAEL015524 | -
MNXR48515_i: (3S)-3-Hydroxyacyl-CoA hydro-lyase | H2O + trans-2,3-didehydroacyl-CoA <-> (S)-3-hydroxyacyl-CoA | intracellular | 4.2.1.134, 4.2.1.17, 4.2.1.74 | AaeL_AAEL005065 or AaeL_AAEL005223 or AaeL_AAEL005229 or AaeL_AAEL003993 or AaeL_AAEL010146 or AaeL_AAEL015524 | -